Organism: Actinidia chinensis
Source: MapMan bin assignment (PLAZA 5.0)

Subgroup 1 (2):
Actinidia25332 Actinidia27667

Subgroup 2 (3):
Actinidia11098, Actinidia36588, Actinidia39325

MapMan bin: External stimuli response > pathogen > defense mechanisms > defensin activities
Identifier: 26.9.3.2
Parent bin: External stimuli response > pathogen > defense mechanisms
Child terms with annotated genes: External stimuli response > pathogen > defense mechanisms > defensin activities > defensin (PDF1) (2); External stimuli response > pathogen > defense mechanisms > defensin activities > defensin (PDF2) (3)
